# Nitrogen metabolism - Shigella sonnei Ss046
KEGG pathway ssn00910
Organism: Shigella sonnei Ss046 (Prokaryotes > Bacteria > Enterobacteria > Shigella)
The steps and any description are KEGG's general ones. This genome's genes are matched to them by orthology.
Class: Metabolism > Energy metabolism

The biological process of the nitrogen cycle is a complex interplay among different microorganisms catalyzing different reactions, where nitrogen is found in various oxidation states ranging from +5 in nitrate to -3 in ammonia. The core nitrogen cycle involves four reduction pathways and two oxidation pathways. Nitrogen fixation is the process of reducing atmospheric molecular nitrogen to ammonia, a biologically useful reduced form incorporated into amino acids and other vital compounds. The ability of fixing atmospheric nitrogen by the nitrogenase enzyme complex is present in restricted prokaryotes (diazotrophs). The other reduction pathways are assimilatory nitrate reduction and dissimilatory nitrate reduction both for conversion to ammonia, and denitrification. Denitrification is a respiration in which nitrate or nitrite is reduced as a terminal electron acceptor under low oxygen or anoxic conditions, producing gaseous nitrogen compounds (N2, NO and N2O) to the atmosphere. The two oxidation pathways are nitrification and anaerobic ammonium oxidation (anammox). Nitrification is the oxidation of ammonia (NH3) with oxygen into nitrite followed by the oxidation of nitrite into nitrate. The first step is performed by ammonia-oxidizing microorganisms (e.g., Nitrosomonas and Nitrosococcus) and the second step by nitrite-oxidizing microorganisms (e.g., Nitrobacter). Anammox is a biochemical process of oxidizing ammonium (NH4+) into dinitrogen gas (N2) using nitrite as an electron acceptor. It occurs in the anammoxosome, a membrane bound compartment inside the cytoplasm, of anammox bacteria (e.g., Planctomycetes).

Dissimilatory nitrate reduction, nitrate => ammonia (module M00530, complete in this genome):
1) Nitrate => Nitrite. Nitrite + Acceptor + H2O <=> Nitrate + Reduced acceptor (R00798, EC 1.7.99.-). Catalysed by nitrate reductase / nitrite oxidoreductase, alpha subunit: narZ (SSON_1657), narG (SSON_1952); nitrate reductase / nitrite oxidoreductase, beta subunit: narY (SSON_1658), narH (SSON_1951); nitrate reductase gamma subunit: narV (SSON_1660), narI (SSON_1949); nitrate reductase (cytochrome): napA (SSON_2264); nitrate reductase (cytochrome), electron transfer subunit: napB (SSON_2261). Alternatively: Nitrate + Hydroquinone <=> Nitrite + Quinone + H2O (R09497, EC 1.7.5.1). Catalysed by nitrate reductase / nitrite oxidoreductase, alpha subunit: narZ, narG; nitrate reductase / nitrite oxidoreductase, beta subunit: narY, narH; nitrate reductase gamma subunit: narV, narI. Alternatively: 2 Ferrocytochrome + Nitrate <=> 2 Ferricytochrome + Nitrite + H2O (R03071, EC 1.9.6.1). Catalysed by nitrate reductase (cytochrome): napA.
2) Nitrite => Ammonia. Ammonia + 3 NAD+ + 2 H2O <=> Nitrite + 3 NADH + 3 H+ (R00787, EC 1.7.1.15). Catalysed by nitrite reductase (NADH) large subunit: nirB (SSON_3496); nitrite reductase (NADH) small subunit: nirD (SSON_3497). Alternatively: Ammonia + 2 H2O + 6 Ferricytochrome c <=> Nitrite + 6 Ferrocytochrome c + 6 H+ (R05712, EC 1.7.2.2). Catalysed by nitrite reductase (cytochrome c-552): nrfA (SSON_4251).

Further reactions:
- Carbamoyl phosphate => Carbamate. ATP + Carbamate <=> ADP + Carbamoyl phosphate (R01395, EC 2.7.2.2). Catalysed by carbamate kinase: yahI (SSON_0310), arcC (SSON_0497), yqeA (SSON_3025).
- Ammonia => L-Glutamine. ATP + L-Glutamate + Ammonia <=> ADP + Orthophosphate + L-Glutamine (R00253, EC 6.3.1.2). Catalysed by glutamine synthetase: glnA (SSON_4042).
- L-Glutamate <=> Ammonia. L-Glutamate + NADP+ + H2O <=> 2-Oxoglutarate + Ammonia + NADPH + H+ (R00248, EC 1.4.1.13, 1.4.1.4). Catalysed by glutamate dehydrogenase (NADP+): gdhA (SSON_1395); glutamate synthase (NADPH) large chain: gltB (SSON_3360); glutamate synthase (NADPH) small chain: gltD (SSON_3361).
- L-Glutamine => L-Glutamate. 2 L-Glutamate + NADP+ <=> L-Glutamine + 2-Oxoglutarate + NADPH + H+ (R00114, EC 1.4.1.13). Catalysed by glutamate synthase (NADPH) large chain: gltB; glutamate synthase (NADPH) small chain: gltD.
- CO2 => HCO3-. HCO3- + H+ <=> CO2 + H2O (R10092, EC 4.2.1.1). Catalysed by carbonic anhydrase: yadF (SSON_0134).
- Hydroxylamine => Ammonia. Ammonia + NAD+ + H2O <=> Hydroxylamine + NADH + H+ (R00143, EC 1.7.99.1). Catalysed by hydroxylamine reductase: ybjW (SSON_0859).

Other genes on the map:
- narU (SSON_1656): nitrite extrusion protein 2 [K02575]
- narK (SSON_1953): nitrite extrusion protein [K02575]

Compounds on the reference map, across all species:
Oxygen; CO2; Ammonia; L-Glutamate; Formate; L-Glutamine; Nitrite; Carbamoyl phosphate; Hydroxylamine; Nitrate; HCO3-; Formamide; Nitric oxide; Nitrogen; Nitrile; Nitrous oxide; Cyanate; Carbamate; Hydrazine; Nitroalkane

Modules complete in this genome:
- Dissimilatory nitrate reduction, nitrate => ammonia (M00530)

Related pathways:
- Arginine biosynthesis; Alanine, aspartate and glutamate metabolism; Cyanoamino acid metabolism; Glyoxylate and dicarboxylate metabolism; Methane metabolism; Other carbon fixation pathways
